EMBL GEMs Streptomyces catenulae NRRL B 2342: Oxidative Phosphorylation
Organism: Streptomyces catenulae NRRL B 2342
20 reactions and 25 genes.
The model file names no subsystems; reactions are grouped by the subsystem or pathway that their identifiers have in BiGG, VMH, KEGG or MetaCyc, so a group may be only a fragment of its pathway.

reaction | equation | compartment | EC | gene rule | PMID
Glycerol-3-phosphate dehydrogenase (ubiquinone-8) | Glycerol 3-phosphate + Ubiquinone-8 → Dihydroxyacetone phosphate + Ubiquinol-8 | cytosol | - | WP_030281109.1 | -
Glycerol-3-phosphate dehydrogenase (menaquinone-8) | Glycerol 3-phosphate + Menaquinone 8 → Dihydroxyacetone phosphate + Menaquinol 8 | cytosol | - | WP_030281109.1 | -
Glycerol-3-phosphate dehydrogenase (demethylmenaquinone-8) | 2-Demethylmenaquinone 8 + Glycerol 3-phosphate → 2-Demethylmenaquinol 8 + Dihydroxyacetone phosphate | cytosol | 1.1.99.5 | WP_030281109.1 | -
Glucose dehydrogenase (ubiquinone-8 as acceptor) (periplasm) | Ubiquinone-8 [cytosol] + D-Glucose [periplasm] + H2O [periplasm] → Ubiquinol-8 [cytosol] + D-Gluconate [periplasm] + H+ [periplasm] | several | - | WP_078654060.1 | -
Hydrogenase (ubiquinone-8: 2 protons) | 2 H+ [cytosol] + H2 [cytosol] + Ubiquinone-8 [cytosol] → Ubiquinol-8 [cytosol] + 2 H+ [extracellular space] | several | - | WP_030282421.1 and WP_030282423.1 | -
Hydrogenase (ubiquinone-8: 2 protons) (periplasm) | 2 H+ [cytosol] + H2 [cytosol] + Ubiquinone-8 [cytosol] → Ubiquinol-8 [cytosol] + 2 H+ [periplasm] | several | - | WP_030282421.1 and WP_030282423.1 | -
Hydrogenase (menaquinone8: 2 protons) (periplasm) | 2 H+ [cytosol] + H2 [cytosol] + Menaquinone 8 [cytosol] → Menaquinol 8 [cytosol] + 2 H+ [periplasm] | several | - | WP_030282421.1 and WP_030282423.1 | -
Hydrogenase (Demethylmenaquinone-8: 2 protons) | 2-Demethylmenaquinone 8 [cytosol] + 2 H+ [cytosol] + H2 [cytosol] → 2-Demethylmenaquinol 8 [cytosol] + 2 H+ [extracellular space] | several | 1.18.99.1 | WP_030282421.1 and WP_030282423.1 | -
Hydrogenase (Demethylmenaquinone-8: 2 protons) (periplasm) | 2-Demethylmenaquinone 8 [cytosol] + 2 H+ [cytosol] + H2 [cytosol] → 2-Demethylmenaquinol 8 [cytosol] + 2 H+ [periplasm] | several | 1.18.99.1 | WP_030282421.1 and WP_030282423.1 | -
L-Lactate dehydrogenase (ubiquinone) | L-Lactate + Ubiquinone-8 → Pyruvate + Ubiquinol-8 | cytosol | 1.1.2.3 | WP_030283867.1 and WP_030283869.1 and WP_030283871.1 | -
Pyruvate oxidase | H2O + Pyruvate + Ubiquinone-8 → Acetate + CO2 + Ubiquinol-8 | cytosol | - | WP_030280167.1 | -
L-Lactate dehydrogenase (menaquinone) | L-Lactate + Menaquinone 8 → Menaquinol 8 + Pyruvate | cytosol | 1.1.2.3 | WP_030283867.1 and WP_030283869.1 and WP_030283871.1 | -
NADPH Quinone Reductase (Ubiquinone-8) | H+ + Nicotinamide adenine dinucleotide phosphate - reduced + Ubiquinone-8 → Nicotinamide adenine dinucleotide phosphate + Ubiquinol-8 | cytosol | - | WP_030282901.1 or WP_030288541.1 | -
NADPH Quinone Reductase (Menaquinone-8) | H+ + Menaquinone 8 + Nicotinamide adenine dinucleotide phosphate - reduced → Menaquinol 8 + Nicotinamide adenine dinucleotide phosphate | cytosol | - | WP_030288541.1 | -
NADPH Quinone Reductase (2-Demethylmenaquinone-8) | 2-Demethylmenaquinone 8 + H+ + Nicotinamide adenine dinucleotide phosphate - reduced → 2-Demethylmenaquinol 8 + Nicotinamide adenine dinucleotide phosphate | cytosol | - | WP_030288541.1 | -
Nitrite Reductase (NADH) | 5 H+ + 3 Nicotinamide adenine dinucleotide - reduced + Nitrite → 2 H2O + 3 Nicotinamide adenine dinucleotide + Ammonium | cytosol | 1.7.1.4 | WP_030280052.1 and WP_030286874.1 and WP_078654201.1 | -
QRr | H+ + Nicotinamide adenine dinucleotide phosphate - reduced + Ubiquinone → Nicotinamide adenine dinucleotide phosphate + Ubiquinol | cytosol | - | WP_030286521.1 | -
Thioredoxin reductase (NADPH) | H+ + Nicotinamide adenine dinucleotide phosphate - reduced + Oxidized thioredoxin → Nicotinamide adenine dinucleotide phosphate + Reduced thioredoxin | cytosol | 1.8.1.9 | WP_030280403.1 or WP_030285659.1 or WP_030286841.1 or WP_078653751.1 | -
CYO1a | 2 H+ [cytosol] + 2 Ferricytochrome c [cytosol] + Ubiquinol [cytosol] → 2 H+ [extracellular space] + 2 Ferrocytochrome c C42H53FeN8O6S2 [cytosol] + Ubiquinone [cytosol] | several | - | WP_030281836.1 and WP_030281839.1 and WP_051739445.1 | -
CYO1b | 0.5 O2 + 2 Ferrocytochrome c C42H53FeN8O6S2 → H2O + 2 Ferricytochrome c | cytosol | - | WP_030281841.1 and WP_030281847.1 and WP_030282969.1 and WP_037678677.1 | -

Genes: WP_030281836.1, WP_030281839.1, WP_051739445.1, WP_030281841.1, WP_030281847.1, WP_030282969.1, WP_037678677.1, WP_030281109.1, WP_078654060.1, WP_030282421.1, WP_030282423.1, WP_030283867.1, WP_030283869.1, WP_030283871.1, WP_030282901.1, WP_030288541.1, WP_030280052.1, WP_030286874.1, WP_078654201.1, WP_030280167.1, WP_030286521.1, WP_030280403.1, WP_030285659.1, WP_030286841.1, WP_078653751.1